Organism: Rattus norvegicus (translated from human by orthology)

Regulation collected from pathway and interaction resources:
Pias2 acts on [this gene product] [HPRD, HPRD-phos, Lit-BM-17, SPIKE; PMID 11477070, 12526767, 16189514]
A0A0G2JSI8 inhibits [this gene product] [IntAct, Lit-BM-17, NetPath, Wang; PMID 17510388, 12612053]
Prkn inhibits [this gene product] [HINT, SIGNOR; PMID 17846173, 19229105]
Akt1 (RAC-alpha serine/threonine-protein kinase) activates [this gene product] [PhosphoSite, SIGNOR; PMID 32858971]
Mapkapk5 activates [this gene product] [SIGNOR; PMID 25383140]
Prkaca acts on [this gene product] [PhosphoSite; PMID 31353306]
Signalling regulators without a cited paper, each activates [this gene product]: Dyrk2, Rps6ka2 [Wang]
A6JNT8 regulates transcription of [this gene product] [PAZAR; PMID 19505939]
E2f4 induces transcription of [this gene product] [DoRothEA-A, PAZAR, RegNetwork, TRED, DoRothEA confidence A; PMID 21247883]
Binding partners, no direction known: A0A8I5XVU7 [HINT, IntAct; PMID 26752685, 32814053]; A6HZ05 [HINT, IntAct, Lit-BM-17; PMID 18000879, 32814053, 21097510]; Daxx [HINT, HPRD, IntAct, KEGG, Lit-BM-17, SPIKE; PMID 15983381, 32814053, 17145710]; Efcab6 [HPRD, Lit-BM-17, NetPath; PMID 12612053]; [this gene product] [BioGRID, HINT, HPRD, IntAct, Lit-BM-17, NetPath; PMID 12761214, 12796482, 12855764, 14665635, 14713311, 18922803, 20304780, 12851414, 15502874, 15894486, 15983381, 16390825, 18570440, 20156966, 21893204, 24947010, 15525661, 17331951, 12612053, 17510388]; Sod1 [BioGRID, Lit-BM-17; PMID 20406884, 24947010]; Tp53 [BioGRID, KEGG; PMID 22683601]

Target: Park7
Identifier: A0A8I6GCY6